Organism: Pisum sativum
Source: MapMan bin assignment (PLAZA 5.0)

Xyloglucan (38):
Psat7g164560, Psat6g217200, Psat2g107720, Psat5g058720, Psat4g205000, Psat7g262960, Psat3g085160, Psat2g109400, Psat2g042880, Psat5g025120, Psat7g133080, Psat4g050000, Psat5g200880, Psat4g049520, Psat6g016760, Psat0s893g0040, Psat0s560g0040, Psat2g182080, Psat5g199440, Psat2g107600, Psat2g109360, Psat1g060240, Psat2g106040, Psat7g263000, Psat6g074760,
Psat7g263600, Psat5g098240, Psat6g062560, Psat0s3456g0040, Psat3g041760, Psat0s3342g0160, Psat3g051600, Psat0s3342g0120, Psat7g059400, Psat3g022960, Psat2g109200, Psat2g107680, Psat6g041080

Xylan (36):
Psat0s173g0080, Psat0s1867g0120, Psat0s1953g0520, Psat0s3702g0040, Psat0ss4454g0080, Psat1g004760, Psat2g028760, Psat2g030760, Psat2g032040, Psat3g010760, Psat3g010800, Psat3g010880, Psat3g044360, Psat3g125800, Psat3g126960, Psat4g090920, Psat4g175360, Psat5g018000, Psat5g022680, Psat5g049080, Psat5g056920, Psat5g073440, Psat5g129840, Psat5g130560, Psat5g252280,
Psat6g013280, Psat6g032520, Psat6g039920, Psat6g169960, Psat7g039680, Psat7g039720, Psat7g092160, Psat7g147600, Psat7g244800, Psat7g247480, Psat7g247560

Heteromannan (22):
Psat6g157400, Psat3g036040, Psat2g171880, Psat4g081280, Psat3g021080, Psat6g080600, Psat7g143360, Psat6g176360, Psat7g170520, Psat1g143160, Psat2g157640, Psat3g042600, Psat6g157440, Psat4g081320, Psat7g026200, Psat7g261200, Psat2g139080, Psat6g157520, Psat6g101600, Psat0s5832g0040, Psat4g160240, Psat1g147760

Arabinogalactan (13):
Psat0s1030g0080, Psat0s1303g0040, Psat0s281g0040, Psat0s4670g0040, Psat4g006600, Psat4g115360, Psat4g137280, Psat5g239200, Psat5g264040, Psat7g189000, Psat7g192720, Psat7g198560, Psat7g232320

MapMan bin: Cell wall organisation > hemicellulose
Identifier: 21.2
Parent bin: Cell wall organisation
Child terms with annotated genes: Cell wall organisation > hemicellulose > xyloglucan (38); Cell wall organisation > hemicellulose > xylan (36); Cell wall organisation > hemicellulose > heteromannan (22); Cell wall organisation > hemicellulose > arabinogalactan (13)
